TGF-β1/SMAD2/3 signalling in decidual NK cells at the fetal-maternal interface
Mus musculus pathway, WikiPathways WP5637
This pathway was inferred from Homo sapiens pathway WP5637.gpml (WP5637_r20261122121913) with a 87.0% conversion rate.

This pathway provides an overview of TGFB1 signalling on dNK cells with downstream effects of phenotypic conversion, suppressed cytotoxicity, and stimulation of processes such as trophoblast invasion and spiral artery remodeling as a result of the signalling. Within the dNK cells an inhibitory feedback loop of the TGF-B signalling is also occurring as a result of the protein SMAD7 binding to TGFBR1 preventing its phosphorylation, and SMURF2 which catalyses the ubiquitination of TGFBR1. Following activation of TGFBR2, TGFBR1 is phosphorylated and triggers the phosphorylation of SMAD2 and SMAD3 which bind to SMAD4 forming a complex following the phosphorylation. The SMAD2/3:4 complex then translocates to the nucleus where work is done to suppress the activation of proteins FCGR3A (aka CD16), IFNG, and NKG2D which usually give NK cells their cytotoxic phenotype. 
The complex also works to activate transcription of genes translating CD103, CD49A, KIR2DL4, and CD9 which work to promote a tolerogenic phenotypic conversion/differentiation of NK cells within the decidua from CD16+ to CD16-. The suppressed cytotoxicity triggered by the complex allows for the activation of cytokines  such as IL8, CXCL10 which stimulate trophoblast invasion and factors such as VEGFC, PLGF, ANGPT1, and ANGPT2 which stimulate the spiral artery remodelling.

Steps of the pathway:
- dNK cells {CD56+, CD16-} [decidual microenvironment] is linked to Ncam1 [decidual microenvironment]
- dNK cells {CD56+, CD16-} [decidual microenvironment] is linked to Fcgr4 [decidual microenvironment]
- dNK cell {CD16-, CD56+} is linked to Fcgr4
- Foxp3 [decidual microenvironment] is linked to Tregs {CD4+, CD25+, FoxP3+} [decidual microenvironment]
- Il2ra [decidual microenvironment] is linked to Tregs {CD4+, CD25+, FoxP3+} [decidual microenvironment]
- Tregs {CD4+, CD25+, FoxP3+} [decidual microenvironment] -> Tgfb1 [decidual microenvironment]
- Tgfb1 [decidual microenvironment] binds Tgfbr2 [dnk cell] (PMID 38009061)
- Cd4 [decidual microenvironment] is linked to Tregs {CD4+, CD25+, FoxP3+} [decidual microenvironment]
- dNK cells {CD56+, CD16-} [decidual microenvironment] -> Tgfb1 [decidual microenvironment] (PMID 31681264)
- Cd14 [decidual microenvironment] is linked to Decidual Macrophages {CD14+} [decidual microenvironment]
- DSCs [decidual microenvironment] -> Tgfb1 [decidual microenvironment] (PMID 34049032)
- Decidual Macrophages {CD14+} [decidual microenvironment] -> Tgfb1 [decidual microenvironment] (PMID 38009061)
- Endovascular EVTs [decidual microenvironment] -> Tgfb1 [decidual microenvironment] (PMID 32291850)
- Tgfbr1 [dnk cell] modifies Tgfbr1 {P at Ser165} [dnk cell] (stimulated by Tgfbr2 [dnk cell]; PMID 38009061)
- Tgfbr1 {P at Ser165} [dnk cell] modifies proteinogenic amino-acid residues [dnk cell] (catalysed by Smad7:Smurf2 complex; PMID 22992590)
- (Smad2, Smad3) modifies (Smad2 {P}, Smad3 {P}) (stimulated by Tgfbr1 {P at Ser165} [dnk cell]; PMID 38009061)
- (Smad2 {P}, Smad3 {P}) binds Smad4:Smad3 {P at Ser423}:Smad2 {P at Ser465} complex (bound by Smad4 [dnk cell]; PMID 40119192)
- Smad4:Smad3 {P at Ser423}:Smad2 {P at Ser465} complex -> Smad2 {P at Ser465}:Smad4:Smad3 {P at Ser423} complex (Nuclear Translocation)
- Smad2 {P at Ser465}:Smad4:Smad3 {P at Ser423} complex stimulates (Cd9, Itga1, Kir3dl2, Itgae) (PMID 17360654, 20540115, 23487420)
- (Cd9, Itga1, Kir3dl2, Itgae) stimulates [CD56bright tolerogenic dNK phenotype] [dnk cell]
- Smad7 [dnk cell] -| Tgfbr1 {P at Ser165} [dnk cell] (PMID 22992590)
- Smad7 [dnk cell] binds Smad7:Smurf2 complex (bound by Smurf2 [dnk cell]; PMID 11163210)
- Smad7 [dnk cell] -| Smad4:Smad3 {P at Ser423}:Smad2 {P at Ser465} complex (PMID 11163210)
- (Ifng, Fcgr4, Klrk1) stimulates [Cytotoxicity] [dnk cell] (inhibited by Smad2 {P at Ser465}:Smad4:Smad3 {P at Ser423} complex; PMID 18768831)
- [Cytotoxicity] [dnk cell] -> [Reduced Cytotoxicity] [dnk cell] (dashed line)
- [Reduced Cytotoxicity] [dnk cell] stimulates Cxcl10 [dnk cell]
- [Reduced Cytotoxicity] [dnk cell] stimulates Vegfc [dnk cell]
- [Reduced Cytotoxicity] [dnk cell] stimulates Pgf [dnk cell]
- [Reduced Cytotoxicity] [dnk cell] stimulates Angpt1 [dnk cell]
- [Reduced Cytotoxicity] [dnk cell] stimulates Angpt2 [dnk cell]
- [Reduced Cytotoxicity] [dnk cell] stimulates Interleukin 8 [dnk cell]
- Cxcl10 [dnk cell] stimulates [Trophoblast invasion] (PMID 16892062)
- [Trophoblast invasion] -> cell
- Vegfc [dnk cell] stimulates [Spiral Artery Remodeling] (PMID 16816146)
- Pgf [dnk cell] stimulates [Spiral Artery Remodeling] (PMID 16816146)
- Angpt1 [dnk cell] stimulates [Spiral Artery Remodeling] (PMID 16816146)
- Angpt2 [dnk cell] stimulates [Spiral Artery Remodeling] (PMID 16816146)
- Interleukin 8 [dnk cell] stimulates [Trophoblast invasion] (PMID 16892062)
- Fcgr4 is linked to pNK cell {CD16+, CD56+}
- Ncam1 is linked to pNK cell {CD16+, CD56+}
- pNK cell {CD16+, CD56+} => dNK cell {CD16-, CD56+} (promoted by [CD56bright tolerogenic dNK phenotype] [dnk cell])
- Ncam1 is linked to dNK cell {CD16-, CD56+}

Also drawn, without a connecting line: Cell type; Protein; Metabolite; Available State; Unavailable State

Gene products (25): Smad2, Cd9, Itga1, Smad4, Angpt1, Tgfb1, Smad3, Kir3dl2, Cxcl10, Ifng, Smurf2, Fcgr4, Itgae, Cd4, Klrk1, Ncam1, Cd14, Tgfbr2, Tgfbr1, Smad7, Angpt2, Vegfc, Il2ra, Pgf, Foxp3

Small molecules: proteinogenic amino-acid residues, Metabolite

Linked pathways: Cytotoxicity; Trophoblast invasion; Reduced Cytotoxicity; CD56bright tolerogenic dNK phenotype; Spiral Artery Remodeling; Functional Outcome
Diagram labels: Legend; Decidual Microenvironment; Protein Complex; dNK cell; Nucleus
Notes on components:
- Decidual Macrophages {CD14+}: "decidual resident macrophage" http://purl.obolibrary.org/obo/CL_4033088 ; "leukocyte" http://purl.obolibrary.org/obo/CL_0000738; "eukaryotic cell" http://purl.obolibrary.org/obo/CL_0000255
- DSCs: "decidual cell" http://purl.obolibrary.org/obo/CL_2000002 ; "stromal cell" http://purl.obolibrary.org/obo/CL_0000499 ; "eukaryotic cell" http://purl.obolibrary.org/obo/CL_0000255
- Endovascular EVTs: "endovascular extravillous trophoblast cell" http://purl.obolibrary.org/obo/CL_4033063; "trophoblast cell" http://purl.obolibrary.org/obo/CL_0000351; "eukaryotic cell" http://purl.obolibrary.org/obo/CL_0000255
- Tregs {CD4+, CD25+, FoxP3+}: "natural T-regulatory cell" http://purl.obolibrary.org/obo/CL_0000903; "regulatory T cell" http://purl.obolibrary.org/obo/CL_0000815; "eukaryotic cell" http://purl.obolibrary.org/obo/CL_0000255
- dNK cells {CD56+, CD16-}: "decidual natural killer cell" http://purl.obolibrary.org/obo/CL_0002343; "uterine natural killer cell" http://purl.obolibrary.org/obo/CL_4052028; "eukaryotic cell" http://purl.obolibrary.org/obo/CL_0000255
- pNK cell {CD16+, CD56+}: "CD16-positive, CD56-dim natural killer cell" http://purl.obolibrary.org/obo/CL_0000939; "leukocyte" http://purl.obolibrary.org/obo/CL_0000738; "eukaryotic cell" http://purl.obolibrary.org/obo/CL_0000738
- dNK cell {CD16-, CD56+}: "decidual natural killer cell" http://purl.obolibrary.org/obo/CL_0002343; "uterine natural killer cell" http://purl.obolibrary.org/obo/CL_4052028; "eukaryotic cell" http://purl.obolibrary.org/obo/CL_0000255
Literature for components:
- Decidual Macrophages {CD14+}: PMID 38009061
- DSCs: PMID 34049032
- Endovascular EVTs: PMID 32291850
- dNK cells {CD56+, CD16-}: PMID 31681264
- Foxp3: PMID 25023688
- dNK cell {CD16-, CD56+}: PMID 31681264
References:
- Kavsak P et al. (2000) Smad7 binds to Smurf2 to form an E3 ubiquitin ligase that targets the TGF beta receptor for degradation. Mol Cell. PMID 11163210
- Rea A et al. (2025) Enhancing human NK cell antitumor function by knocking out SMAD4 to counteract TGFβ and activin A suppression. Nat Immunol. PMID 40119192
- Massagué J (2012) TGFβ signalling in context. Nat Rev Mol Cell Biol. PMID 22992590
- Allan DS et al. (2010) TGF-β affects development and differentiation of human natural killer cell subsets. Eur J Immunol. PMID 20540115
- Lockwood CJ et al. (2013) Decidual cell regulation of natural killer cell-recruiting chemokines: implications for the pathogenesis and prediction of preeclampsia. Am J Pathol. PMID 23973270
- Sharma S (2014) Natural killer cells and regulatory T cells in early pregnancy loss. Int J Dev Biol. PMID 25023688
- Parks SE et al. (2023) Endometrial TGFβ signaling fosters early pregnancy development by remodeling the fetomaternal interface. Am J Reprod Immunol. PMID 38009061
- Lash GE et al. (2006) Expression of angiogenic growth factors by uterine natural killer cells during early pregnancy. J Leukoc Biol. PMID 16816146
- Yang F et al. (2019) Dynamic Function and Composition Changes of Immune Cells During Normal and Pathological Pregnancy at the Maternal-Fetal Interface. Front Immunol. PMID 31681264
- Cerdeira AS et al. (2013) Conversion of peripheral blood NKcells to a decidual NK-like phenotype by a cocktail of defined factors. J Immunol. PMID 23487420
- Ma Y et al. (2020) Placental endovascular extravillous trophoblasts (enEVTs) educate maternal T-cell differentiation along the maternal-placental circulation. Cell Prolif. PMID 32291850
- Adam Yalin et al. (2024) Natural killer cell function is regulated by TGF-β signaling in pregnancy and tumor progression https://www.biorxiv.org/content/10.1101/2024.09.18.613652v1.
- Lindau R et al. (2021) Decidual stromal cells support tolerance at the human foetal-maternal interface by inducing regulatory M2 macrophages and regulatory T-cells. J Reprod Immunol. PMID 34049032
- Hanna J et al. (2006) Decidual NK cells regulate key developmental processes at the human fetal-maternal interface. Nat Med. PMID 16892062
- Keskin DB et al. (2007) TGFbeta promotes conversion of CD16+ peripheral blood NK cells into CD16- NK cells with similarities to decidual NK cells. Proc Natl Acad Sci U S A. PMID 17360654
- Wang H et al. (2016) Role of decidual CD14(+) macrophages in the homeostasis of maternal-fetal interface and the differentiation capacity of the cells during pregnancy and parturition. Placenta. PMID 26907385
- Trotta R et al. (2008) TGF-beta utilizes SMAD3 to inhibit CD16-mediated IFN-gamma production and antibody-dependent cellular cytotoxicity in human NK cells. J Immunol. PMID 18768831